Organism: Neorhizobium lilium. Proteins placed by automatic annotation (unreviewed entries).

Sub-pathway: L-ornithine and urea from L-arginine
Step 1 of 1: arginase (EC 3.5.3.1). Genes: rocF (EPK99_21195, A0A3S4UJ32)
  L-arginine + H2O = urea + L-ornithine [RHEA:20569]

Pathway: urea cycle (nitrogen metabolism) in Neorhizobium lilium.
